A KEGG organism pathway
Organism: Oenococcus oeni (Prokaryotes > Bacteria > Bacilli > Oenococcus)
Genes are placed on KEGG's reference pathway by orthology. The organism may not use every step.

Reaction sequence 1:
1) Tetrahydrofolate <=> 5,10-Methylenetetrahydrofolate. 5,10-Methylenetetrahydrofolate + Glycine + H2O <=> Tetrahydrofolate + L-Serine (R00945, EC 2.1.2.1). Catalysed by glycine hydroxymethyltransferase: OEOE_0778.
2) 5,10-Methylenetetrahydrofolate <=> 5,10-Methenyltetrahydrofolate. 5,10-Methylenetetrahydrofolate + NADP+ <=> 5,10-Methenyltetrahydrofolate + NADPH (R01220, EC 1.5.1.5). Catalysed by methylenetetrahydrofolate dehydrogenase (NADP+) / methenyltetrahydrofolate cyclohydrolase: OEOE_0943.
3) 5,10-Methenyltetrahydrofolate <=> 10-Formyltetrahydrofolate. 5,10-Methenyltetrahydrofolate + H2O <=> 10-Formyltetrahydrofolate + H+ (R01655, EC 3.5.4.9). Catalysed by methylenetetrahydrofolate dehydrogenase (NADP+) / methenyltetrahydrofolate cyclohydrolase: OEOE_0943.
4) 10-Formyltetrahydrofolate <=> Tetrahydrofolate. Tetrahydrofolate + Formate + ATP <=> ADP + Orthophosphate + 10-Formyltetrahydrofolate (R00943, EC 6.3.4.3). Catalysed by formate--tetrahydrofolate ligase: OEOE_0769.

Further reactions:
L-Methionine => S-Adenosyl-L-methionine. Orthophosphate + Diphosphate + S-Adenosyl-L-methionine <=> ATP + L-Methionine + H2O (R00177, EC 2.5.1.6). Catalysed by S-adenosylmethionine synthetase: OEOE_0838.
5,10-Methylenetetrahydrofolate <=> Dihydrofolate. dUMP + 5,10-Methylenetetrahydrofolate <=> Dihydrofolate + dTMP (R02101, EC 2.1.1.45). Catalysed by thymidylate synthase: OEOE_0782.
Dihydrofolate <=> Tetrahydrofolate. Tetrahydrofolate + NAD+ <=> Dihydrofolate + NADH + H+ (R00936, EC 1.5.1.3). Catalysed by dihydrofolate reductase: OEOE_1013.
Dihydrofolate <=> Tetrahydrofolate. Tetrahydrofolate + NADP+ <=> Dihydrofolate + NADPH + H+ (R00939, EC 1.5.1.3). Catalysed by dihydrofolate reductase: OEOE_1013.
Folinic acid => 5,10-Methenyltetrahydrofolate. ATP + Folinic acid + H+ <=> ADP + Orthophosphate + 5,10-Methenyltetrahydrofolate (R02301, EC 6.3.3.2). Catalysed by 5-formyltetrahydrofolate cyclo-ligase: OEOE_0779.
5,10-Methenyltetrahydrofolate => Tetrahydrofolate. 5'-Phosphoribosylglycinamide + 5,10-Methenyltetrahydrofolate + H2O <=> 5'-Phosphoribosyl-N-formylglycinamide + Tetrahydrofolate (R04326, EC 2.1.2.2). Catalysed by phosphoribosylglycinamide formyltransferase 1: OEOE_1130.
10-Formyltetrahydrofolate <=> Tetrahydrofolate. 10-Formyltetrahydrofolate + 5'-Phosphoribosylglycinamide <=> Tetrahydrofolate + 5'-Phosphoribosyl-N-formylglycinamide (R04325, EC 2.1.2.2). Catalysed by phosphoribosylglycinamide formyltransferase 1: OEOE_1130.
10-Formyltetrahydrofolate <=> Tetrahydrofolate. 10-Formyltetrahydrofolate + 1-(5'-Phosphoribosyl)-5-amino-4-imidazolecarboxamide <=> Tetrahydrofolate + 1-(5'-Phosphoribosyl)-5-formamido-4-imidazolecarboxamide (R04560, EC 2.1.2.3). Catalysed by phosphoribosylaminoimidazolecarboxamide formyltransferase / IMP cyclohydrolase: OEOE_1129.
Folate => Tetrahydrofolate. Tetrahydrofolate + 2 NAD+ <=> Folate + 2 NADH + 2 H+ (R00937, EC 1.5.1.3). Catalysed by dihydrofolate reductase: OEOE_1013.
Folate => Tetrahydrofolate. Tetrahydrofolate + 2 NADP+ <=> Folate + 2 NADPH + 2 H+ (R00940, EC 1.5.1.3). Catalysed by dihydrofolate reductase: OEOE_1013.
Folate <=> Dihydrofolate. Dihydrofolate + NAD+ <=> Folate + NADH + H+ (R02235, EC 1.5.1.3). Catalysed by dihydrofolate reductase: OEOE_1013.
Folate <=> Dihydrofolate. Dihydrofolate + NADP+ <=> Folate + NADPH + H+ (R02236, EC 1.5.1.3). Catalysed by dihydrofolate reductase: OEOE_1013.

Other genes on the map:
OEOE_0331: dihydrolipoamide dehydrogenase [K00382; EC 1.8.1.4]

Compounds on the reference map, across all species:
ATP; S-Adenosyl-L-methionine; S-Adenosyl-L-homocysteine; Glycine; L-Serine; L-Methionine; L-Cysteine; Tetrahydrofolate; Choline; 5,10-Methylenetetrahydrofolate; L-Homocysteine; Adenosine; Sarcosine; 10-Formyltetrahydrofolate; dTMP; dUMP; Dihydrofolate; 5-Methyltetrahydrofolate; 5,10-Methenyltetrahydrofolate; Folate; Betaine aldehyde; 5-Formiminotetrahydrofolate; Betaine; N,N-Dimethylglycine; L-Cystathionine; Folinic acid

This pathway is One carbon pool by folate - Oenococcus oeni.
KEGG pathway ooe00670
Class: Metabolism > Metabolism of cofactors and vitamins

Modules complete in this genome:
C1-unit interconversion, prokaryotes (M00140)

Related pathways:
Glycine, serine and threonine metabolism; Cysteine and methionine metabolism; Folate biosynthesis
